A KEGG organism pathway
Organism: Anaplasma ovis (Prokaryotes > Bacteria > Alphaproteobacteria > Anaplasma)
Genes are placed on KEGG's reference pathway by orthology. The organism may not use every step.

[Interactions and regulation (reference wiring, genes placed by orthology)]
- Nitrogen is linked to AOV_00370 [ntrY] (relation type not given).
- AOV_00370 [ntrY] activates ntrX by phosphorylation.
- AOV_01065 [pleC] activates AOV_01605 [pleD] by phosphorylation.
- AOV_01605 [pleD] is linked to 3',5'-Cyclic diGMP (relation type not given).

[Genes]
- AOV_00675: phosphate ABC transporter substrate-binding protein [K02040]
- AOV_04000: protease DO family protein [K04771; EC 3.4.21.107]
- AOV_00335: heme A synthase [K02259; EC 1.17.99.9]
- dnaA (AOV_01440): chromosomal replication initiation protein DnaA [K02313]
- glnA (AOV_00640): glutamine synthetase [K01915; EC 6.3.1.2]
- glnA (AOV_05055): type I glutamate--ammonia ligase [K01915; EC 6.3.1.2]
- AOV_00370: two-component sensor histidine kinase [K13598; EC 2.7.13.3]
- ntrX (AOV_00580): sigma-54-dependent Fis family transcriptional regulator [K13599]
- AOV_01065: two-component sensor histidine kinase [K07716; EC 2.7.13.3]
- AOV_01605: PleD family two-component system response regulator [K02488; EC 2.7.7.65]
- czcR (AOV_03745): DNA-binding response regulator [K13584]
- AOV_02795: ubiquinol-cytochrome c reductase iron-sulfur subunit [K00411; EC 7.1.1.8]
- AOV_02790: cytochrome b [K00412]
- petC (AOV_02785): cytochrome c1 [K00413]
- AOV_00525: cytochrome C [K08738]
- tolC (AOV_03785): tolC [K12340]

This pathway is Two-component system - Anaplasma ovis.
KEGG pathway aoh02020
Class: Environmental Information Processing > Signal transduction
